# RNA polymerase - Pedobacter heparinus
KEGG pathway phe03020
Organism: Pedobacter heparinus (Prokaryotes > Bacteria > Bacteroidota > Pedobacter)
Genes are placed on KEGG's reference pathway by orthology. The organism may not use every step.
Class: Genetic Information Processing > Transcription

[Genes]
- Phep_0849: DNA-directed RNA polymerase, beta subunit [K03043; EC 2.7.7.6]
- Phep_0850: DNA-directed RNA polymerase, beta' subunit [K03046; EC 2.7.7.6]
- Phep_0629: DNA-directed RNA polymerase, alpha subunit [K03040; EC 2.7.7.6]
